One subsystem of EMBL GEMs Lacinutrix mariniflava AKS432, a genome-scale metabolic model of Lacinutrix mariniflava AKS432: 13 reactions and 13 genes.
The model file names no subsystems; reactions are grouped by the subsystem or pathway that their identifiers have in BiGG, VMH, KEGG or MetaCyc, so a group may be only a fragment of its pathway.

reaction | equation | compartment | EC | gene rule | PMID
Oxoglutarate dehydrogenase (dihydrolipoamide S-succinyltransferase) | CoA + S Succinyldihydrolipoamide => Succinyl-CoA + Dihydrolipoamide | cytosol | 2.3.1.61 | WP_055446969.1 | -
Succinyl-CoA synthetase (ADP-forming) | ATP + CoA + Succinate <=> ADP + Phosphate + Succinyl-CoA | cytosol | 6.2.1.5 | WP_055445885.1 and WP_055446606.1 | -
Fumarase | Fumarate + H2O <=> L-Malate | cytosol | 4.2.1.2 | WP_055445820.1 | -
Malate dehydrogenase | L-Malate + NAD+ <=> H+ + NADH + Oxaloacetate | cytosol | 1.1.1.37 | WP_055446690.1 | -
Citrate synthase | Acetyl-CoA + H2O + Oxaloacetate => Citrate + CoA + H+ | cytosol | 2.3.3.3 | WP_055446715.1 | -
Aconitase | Citrate <=> Isocitrate | cytosol | 4.2.1.3 | WP_055448643.1 or WP_055448644.1 | -
Aconitase (half-reaction B, Isocitrate hydro-lyase) | Cis-Aconitate + H2O <=> Isocitrate | cytosol | 4.2.1.3 | WP_055448644.1 | -
Isocitrate dehydrogenase (NADP) | Isocitrate + NADP+ <=> 2-Oxoglutarate + CO2 + NADPH | cytosol | 1.1.1.42 | WP_055446554.1 | -
2-Oxogluterate dehydrogenase | 2-Oxoglutarate + CoA + NAD+ => CO2 + NADH + Succinyl-CoA | cytosol | 2.3.1.61 | WP_055445723.1 and WP_055446969.1 and WP_055446971.1 | -
2 oxoglutarate decarboxylase | 2-Oxoglutarate + H+ => CO2 + Succinic semialdehyde | cytosol | 4.1.1.71 | WP_055445765.1 or WP_055446971.1 | -
Aconitase (half-reaction A, Citrate hydro-lyase) | Citrate <=> Cis-Aconitate + H2O | cytosol | 4.2.1.3 | WP_055448644.1 | -
Malate dehydrogenase (ubiquinone 8 as acceptor) | L-Malate + Ubiquinone-8 => Oxaloacetate + Ubiquinol-8 | cytosol | - | WP_055446484.1 | -
Malate dehydrogenase (menaquinone 8 as acceptor) | L-Malate + Menaquinone 8 => Menaquinol 8 + Oxaloacetate | cytosol | - | WP_055446484.1 | -

Subsystem: Citric Acid Cycle